A KEGG organism pathway
Organism: Aricia agestis (brown argus) (Eukaryotes > Animals > Insects > Lepidoptera)
The steps and any description are KEGG's general ones. This genome's genes are matched to them by orthology.

Genes
mtSSB (121728586): single-stranded DNA-binding protein, mitochondrial [K03111]
rnh1 (121729771): ribonuclease H1 [K03469; EC 3.1.26.4]
RpA-70 (121733162): replication protein A 70 kDa DNA-binding subunit [K07466]
Pcna (121731081): proliferating cell nuclear antigen [K04802]
Dna2 (121727952): DNA replication ATP-dependent helicase/nuclease DNA2 [K10742; EC 5.6.2.3, 3.1.-.-]
Fen1 (121730167): flap endonuclease 1 [K04799; EC 3.1.-.-]
DNAlig1 (121728006): DNA ligase 1 [K10747; EC 6.5.1.1, 6.5.1.6, 6.5.1.7]
DNApol-alpha180 (121729993): DNA polymerase alpha catalytic subunit isoform X1 [K02320; EC 2.7.7.7]
DNApol-alpha73 (121725976): DNA polymerase alpha subunit B isoform X1 [K02321]
DNApol-alpha50 (121731537): DNA primase small subunit [K02684; EC 2.7.7.102]
121740575: DNA primase large subunit-like [K02685]
121725343: DNA primase large subunit-like [K02685]
PolD1 (121732132): DNA polymerase delta catalytic subunit [K02327; EC 2.7.7.7]
PolD2 (121739242): DNA polymerase delta subunit 2 [K02328]
121725521: DNA polymerase delta subunit 3-like [K03504]
DNApol-epsilon255 (121725837): DNA polymerase epsilon catalytic subunit 1 isoform X1 [K02324; EC 2.7.7.7]
DNApol-epsilon58 (121727994): DNA polymerase epsilon subunit 2 [K02325; EC 2.7.7.7]
Chrac-14 (121738027): DNA polymerase epsilon subunit 3 [K02326; EC 2.7.7.7]
PolE4 (121730926): DNA polymerase epsilon subunit 4 [K03506; EC 2.7.7.7]
Mcm2 (121735757): DNA replication licensing factor Mcm2 [K02540; EC 5.6.2.3]
Mcm3 (121725234): DNA replication licensing factor Mcm3 [K02541; EC 5.6.2.3]
dpa (121736964): DNA replication licensing factor MCM4 isoform X1 [K02212; EC 5.6.2.3]
Mcm5 (121725973): DNA replication licensing factor Mcm5 [K02209; EC 5.6.2.3]
Mcm6 (121737700): DNA replication licensing factor Mcm6 [K02542; EC 5.6.2.3]
Mcm7 (121729649): DNA replication licensing factor Mcm7 [K02210; EC 5.6.2.3]
RPA2 (121732941): replication protein A 32 kDa subunit [K10739]
Gnf1 (121729743): replication factor C subunit 1 [K10754]
RfC4 (121726210): replication factor C subunit 2 [K10755]
121729858: replication factor C subunit 4 [K10755]
RfC3 (121733454): replication factor C subunit 5 isoform X1 [K10756]
RfC38 (121733823): replication factor C subunit 3 [K10756]
121733521: ribonuclease H2 subunit A [K10743; EC 3.1.26.4]
121729859: ribonuclease H2 subunit B [K10744]
121736875: ribonuclease H2 subunit C [K10745]

This pathway is DNA replication - Aricia agestis (brown argus).
KEGG pathway aage03030
Class: Genetic Information Processing > Replication and repair
